Pathway: Chloroalkane and chloroalkene degradation - Kocuria palustris
KEGG pathway kpl00625
Organism: Kocuria palustris (Prokaryotes > Bacteria > Actinomycetota > Kocuria)
Derived from the reference map by orthology, which does not show that the pathway is active here.
Class: Metabolism > Xenobiotics biodegradation and metabolism

Reactions
  Formaldehyde => Formate. Formaldehyde + NAD+ + H2O <=> Formate + NADH + H+ (R00604, EC 1.2.1.46). Catalysed by glutathione-independent formaldehyde dehydrogenase: KPaMU14_03830.
  Chloroacetaldehyde => Chloroacetic acid. Chloroacetaldehyde + NAD+ + H2O <=> Chloroacetic acid + NADH + H+ (R05286, EC 1.2.1.3). Catalysed by aldehyde dehydrogenase (NAD+): KPaMU14_05335, KPaMU14_05395.
  trans-3-Chloro-2-propene-1-ol => trans-3-Chloroallyl aldehyde. trans-3-Chloro-2-propene-1-ol + NAD+ <=> trans-3-Chloroallyl aldehyde + NADH + H+ (R05233, EC 1.1.1.1). Catalysed by alcohol dehydrogenase, propanol-preferring: KPaMU14_08960.
  trans-3-Chloroallyl aldehyde => trans-3-Chloroacrylic acid. trans-3-Chloroallyl aldehyde + H2O <=> trans-3-Chloroacrylic acid + 2 H+ (R05237, EC 1.2.1.3). Catalysed by aldehyde dehydrogenase (NAD+): KPaMU14_05335, KPaMU14_05395.
  cis-3-Chloro-2-propene-1-ol => cis-3-Chloroallyl aldehyde. cis-3-Chloro-2-propene-1-ol + NAD+ <=> cis-3-Chloroallyl aldehyde + NADH + H+ (R05234, EC 1.1.1.1). Catalysed by alcohol dehydrogenase, propanol-preferring: KPaMU14_08960.
  cis-3-Chloroallyl aldehyde => cis-3-Chloroacrylic acid. cis-3-Chloroallyl aldehyde + H2O <=> cis-3-Chloroacrylic acid + 2 H+ (R05238, EC 1.2.1.3). Catalysed by aldehyde dehydrogenase (NAD+): KPaMU14_05335, KPaMU14_05395.
